# Protein biosynthesis > ribosome biogenesis > large ribosomal subunit (LSU) > LSU processome > 60S ribosomal subunit cytoplasmic maturation > maturation factor (GDP1)

Organism: Daucus carota
Source: MapMan bin assignment (PLAZA 5.0)

Genes assigned to this bin (1):
- DCAR_004611

Identifier: 17.1.2.2.3.7
Parent bin: Protein biosynthesis > ribosome biogenesis > large ribosomal subunit (LSU) > LSU processome > 60S ribosomal subunit cytoplasmic maturation
